76258.3 (emmamglass/ProbioticsAndWomensHealth): Purine metabolism
Organism: Vibrio rumoiensis
91 reactions and 124 genes.
The model file names no subsystems; reactions are grouped by the subsystem or pathway that their identifiers have in BiGG, VMH, KEGG or MetaCyc, so a group may be only a fragment of its pathway.
The model names genes by KEGG entries, such as vfi:VF_2258. These are probably homologs, not this organism's own genes.

reaction | equation | compartment | EC | gene rule | PMID
rxn35442_c: GTP:pyruvate 2-O-phosphotransferase | GDP + Phosphoenolpyruvate + H+ <=> Pyruvate + GTP | cytosol | 2.7.1.40 | vfi:VF_2258 or awd:AWOD_II_0550 | -
rxn35430_c: dATP:pyruvate O2-phosphotransferase | dGDP + Phosphoenolpyruvate + H+ <=> dGTP + Pyruvate | cytosol | 2.7.1.40 | vfi:VF_2258 or awd:AWOD_II_0550 | -
rxn35439_c: dATP:pyruvate 2-O-phosphotransferase | dADP + Phosphoenolpyruvate + H+ <=> dATP + Pyruvate | cytosol | 2.7.1.40 | vfi:VF_2258 or awd:AWOD_II_0550 | -
rxn31847_c: Dadp Phosphotransferase | ATP + dADP <=> ADP + dATP | cytosol | 2.7.4.6 | vch:VC0756 | -
rxn32974_c: 2'-Deoxyguanosine 5'-triphosphate diphosphohydrolase | H2O + dGTP => PPi + 2 H+ + dGMP | cytosol | 3.6.1.-, 3.6.1.19 | pbq:C3V37_07720 or vsa:VSAL_I0538 or gct:GC56T3_0826 | -
rxn01444_c: ATP:deoxyguanosine 5'-phosphotransferase | Deoxyguanosine + ATP <=> dGMP + ADP + H+ | cytosol | 2.7.1.113 | rter:IDM49_03820 | -
rxn32378_c: 2'-Deoxyguanosine 5'-monophosphate phosphohydrolase | H2O + dGMP => Phosphate + Deoxyguanosine | cytosol | 3.1.3.5 | cyl:AA637_07780 or vna:PN96_01100 or xne:XNC1_p0063 or van:VAA_01644 or glp:Glo7428_3943 or bih:BIP78_1623 or vta:A1990 or vqi:CCZ37_09435 or vex:VEA_000783 | -
rxn01352_c: dGTP triphosphohydrolase | H2O + dGTP <=> Triphosphate + Deoxyguanosine + H+ | cytosol | 3.1.5.1 | vau:VANGNB10_cI1815 | -
rxn32939_c: Dgmp Phosphotransferase | ATP + H+ + dGMP <=> ADP + dGDP | cytosol | 2.7.4.12, 2.7.4.8 | vbr:A6E01_12340 or aac:Aaci_0066 | -
rxn33383_c: Dgdp Phosphotransferase | ATP + dGDP <=> ADP + dGTP | cytosol | 2.7.4.6 | vch:VC0756 | -
rxn30429_c: 2'-Deoxyguanosine 5'-diphosphate:oxidized-thioredoxin | GDP + trdrd <=> H2O + dGDP + trdox | cytosol | 1.17.4.1 | vni:VIBNI_A2053 or vni:VIBNI_A2054 | -
rxn30428_c: 2'-Deoxyadenosine 5'-diphosphate:oxidized-thioredoxin | ADP + trdrd <=> H2O + dADP + trdox | cytosol | 1.17.4.1 | vni:VIBNI_A2053 or vni:VIBNI_A2054 | -
rxn32473_c: Atp:Damp Phosphotransferase | ATP + H+ + dAMP <=> ADP + dADP | cytosol | 2.7.4.11, 2.7.4.3 | vni:VIBNI_A2600 | -
rxn01962_c: XTP pyrophosphohydrolase | XTP + H2O => PPi + 2 H+ + XMP | cytosol | 3.6.1.-, 3.6.1.19, 3.6.1.66 | pbq:C3V37_07720 or vsa:VSAL_I0538 or gct:GC56T3_0826 | -
rxn27944_c: IMP dehydrogenase | IMP + H2O + NAD <=> XMP + NADH + H+ | cytosol | 1.1.1.205 | mfs:MFS40622_0148 or dej:AWY79_15150 or vfi:VF_0637 | -
rxn33762_c: Xanthosine 5'-Phosphate Phosphohydrolase | H2O + XMP => Xanthosine + Phosphate | cytosol | 3.1.3.5 | cyl:AA637_07780 or vna:PN96_01100 or van:VAA_01644 or glp:Glo7428_3943 or bih:BIP78_1623 or vqi:CCZ37_09435 or vex:VEA_000783 | -
rxn27919_c: Gmp Synthetase | ATP + NH3 + XMP => PPi + AMP + 3 H+ + GMP | cytosol | 6.3.4.1, 6.3.5.2 | pds:CAY62_02945 | -
rxn30908_c: 5'-AMP nucleotidase | H2O + GMP <=> Phosphate + Guanosine | cytosol | 3.1.3.5 | cyl:AA637_07780 or vna:PN96_01100 or van:VAA_01644 or glp:Glo7428_3943 or bih:BIP78_1623 or vqi:CCZ37_09435 or vex:VEA_000783 | -
rxn19878_c: ATP:guanosine 5'-phosphotransferase | ATP + Guanosine <=> ADP + H+ + GMP | cytosol | 2.7.1.73 | vsc:VSVS12_02067 | -
rxn00837_c: Inosine-5'-Phosphate:Nadp+ Oxidoreductase (Aminating) | NADPH + 2 H+ + GMP => NADP + NH3 + IMP | cytosol | 1.6.6.8, 1.7.1.7 | awd:AWOD_II_0453 | -
rxn30907_c: 5'-AMP nucleotidase | H2O + IMP <=> Inosine + Phosphate | cytosol | 3.1.3.5, 3.1.3.99 | cyl:AA637_07780 or vna:PN96_01100 or van:VAA_01644 or glp:Glo7428_3943 or bih:BIP78_1623 or vqi:CCZ37_09435 or vex:VEA_000783 | -
rxn31942_c: Adenosine Deaminase | H2O + H+ + Adenosine <=> NH3 + Inosine | cytosol | 3.5.4.4 | gap:GAPWK_1880 | -
rxn32633_c: Inosine Kinase | ATP + Inosine <=> ADP + H+ + IMP | cytosol | 2.7.1.73 | vsc:VSVS12_02067 | -
rxn27686_c: ADENYLOSUCCINATE-SYNTHASE-RXN | GTP + L-Aspartate + IMP => Phosphate + GDP + 2 H+ + Adenylosuccinate | cytosol | 6.3.4.4 | vsc:VSVS12_00465 or sbl:Sbal_3193 | -
rxn27708_c: 6-N-(1,2-dicarboxyethyl)AMP AMP-lyase | Adenylosuccinate <=> AMP + Fumarate | cytosol | 4.3.2.2 | psts:E05_36400 or pgb:H744_2c1417 | -
rxn35698_c: 6-N-(1,2-Dicarboxyethyl)Amp Amp-Lyase | SAICAR <=> Fumarate + AICAR | cytosol | 4.3.2.2 | psts:E05_36400 or pgb:H744_2c1417 | -
rxn27692_c: 10-Formyltetrahydrofolate:5'-phosphoribosyl-5-amino-4- | AICAR + 10-Formyltetrahydrofolate <=> FAICAR + Tetrahydrofolate | cytosol | 2.1.2.3 | vow:A9237_09180 | -
rxn32750_c: Phosphoribosylglycinamide Formyltransferase | 10-Formyltetrahydrofolate + GAR <=> H+ + Tetrahydrofolate + N-Formyl-GAR | cytosol | 2.1.2.2 | vex:VEA_002780 or vsa:VSAL_I1686 | -
rxn32174_c: Phosphoribosylformylglycinamidine Synthase | N-Formyl-GAR + H2O + ATP + L-Glutamine => 5'-Phosphoribosylformylglycinamidine + ADP + Phosphate + L-Glutamate + H+ | cytosol | 6.3.5.3 | vfi:VF_0652 or hco:LOKO_01542 | -
rxn32851_c: Phosphoribosylformylglycinamidine Cyclo-Ligase | ATP + 5'-Phosphoribosylformylglycinamidine <=> ADP + Phosphate + H+ + AIR | cytosol | 6.3.3.1 | vni:VIBNI_A2470 | -
rxn05114_c: 5-Amino-1-(5-Phospho-D-Ribosyl)Imidazole:Carbon-Dioxide Ligase (Adp-Forming) | AIR + ATP + H2CO3 => 5-phosphoribosyl-5-carboxyaminoimidazole + ADP + Phosphate + 2 H+ | cytosol | 6.3.4.18 | vta:A3320 | -
rxn30710_c: IMP 1,2-hydrolase (decyclizing) | FAICAR => H2O + IMP | cytosol | 2.1.2.3, 3.5.4.10 | vow:A9237_09180 | -
rxn32176_c: Guanylate Kinase | ATP + H+ + GMP <=> ADP + GDP | cytosol | 2.7.4.8 | vbr:A6E01_12340 or aac:Aaci_0066 | -
rxn38134_c: GMP synthase | H2O + ATP + L-Glutamine + XMP => PPi + AMP + L-Glutamate + 3 H+ + GMP | cytosol | 6.3.5.2 | pds:CAY62_02945 | -
rxn33568_c: GTP diphosphohydrolase (diphosphate-forming) | H2O + GTP => GMP + PPi + 2 H+ | cytosol | 3.6.1.19, 3.6.1.8 | pbq:C3V37_07720 or vsa:VSAL_I0538 or gct:GC56T3_0826 or vfl:AL536_08030 | -
rxn27688_c: Adenylylsulfate Kinase | APS + ATP <=> 3-phosphoadenylylsulfate + ADP + H+ | cytosol | 2.7.1.25 | vex:VEA_001704 or brc:BCCGELA001_32535 or sno:Snov_3279 or cad:Curi_c25190 or ksc:CD178_02331 or lug:FPZ22_04235 or taz:TREAZ_1731 | -
rxn19339_c: 2',3'-Cyclic GMP 3'-nucleotidohydrolase | 2',3'-Cyclic GMP + H2O <=> Gp + H+ | cytosol | 3.1.4.16 | cyl:AA637_07780 or glp:Glo7428_3943 or vch:VC2562 | -
rxn17765_c: 3'-nucleotidase (GMP) | H2O + Gp => Guanosine + Phosphate | cytosol | 3.1.3.6 | cyl:AA637_07780 or glp:Glo7428_3943 or vch:VC2562 | -
rxn19338_c: 2',3'-Cyclic AMP 3'-nucleotidohydrolase | 2',3'-Cyclic AMP + H2O <=> 3'-AMP + H+ | cytosol | 3.1.4.16 | cyl:AA637_07780 or glp:Glo7428_3943 or vch:VC2562 | -
rxn17763_c: 3'-Adenosine monophosphate phosphohydrolase | H2O + 3'-AMP => Phosphate + Adenosine | cytosol | 3.1.3.6 | cyl:AA637_07780 or glp:Glo7428_3943 or vch:VC2562 | -
rxn30188_c: Purine Nucleoside Phosphorylase | Phosphate + Adenosine <=> Adenine + Ribose 1-phosphate | cytosol | 2.4.2.1 | vtu:IX91_17340 or apv:Apar_0977 or vsh:BSZ05_09745 | -
rxn00926_c: Adenine aminohydrolase | H2O + H+ + Adenine <=> NH3 + HYXN | cytosol | 3.5.4.2 | acin:CBP34_04590 or vfl:AL536_17410 or bcn:Bcen_0541 | -
rxn32917_c: Hypoxanthine:Nad+ Oxidoreductase | HYXN + H2O + NAD <=> NADH + H+ + XAN | cytosol | 1.17.1.4 | vtu:IX91_16510 or ppr:PBPRA2243 | -
rxn31779_c: Xanthine Dehydrogenase | XAN + H2O + NAD <=> Urate + NADH + H+ | cytosol | 1.1.1.204, 1.17.1.4 | vtu:IX91_16510 or ppr:PBPRA2243 | -
rxn16356_c: Urate,Nadh:Oxygen Oxidoreductase (5-Hydroxyisourate Forming) | NADH + O2 + H+ + Urate => H2O + NAD + 5-Hydroxyisourate | cytosol | 1.14.13.113 | kgy:EHF36_08190 | -
rxn35444_c: Hydroxyisourate Hydrolase | 5-Hydroxyisourate + H2O <=> 5-Hydroxy-2-oxo-4-ureido-2,5-dihydro-1H-imidazole-5-carboxylate + H+ | cytosol | 3.5.2.17 | vsh:BSZ05_13445 | -
rxn35436_c: Allantoin Synthetase | H+ + 5-Hydroxy-2-oxo-4-ureido-2,5-dihydro-1H-imidazole-5-carboxylate => Allantoin + CO2 | cytosol | 4.1.1.- | vni:VIBNI_B1436 | -
rxn33365_c: Xmp:Pyrophosphate Phosphoribosyltransferase | PRPP + XAN => PPi + H+ + XMP | cytosol | 2.4.2.22, 2.4.2.8 | vas:GT360_10990 or vta:A0262 | -
rxn33382_c: Xanthosine:Orthophosphate Ribosyltransferase | XAN + Ribose 1-phosphate => Phosphate + Xanthosine | cytosol | 2.4.2.-, 2.4.2.1 | vtu:IX91_17340 or apv:Apar_0977 or ete:ETEE_4067 or vsh:BSZ05_09745 | -
rxn01358_c: Inosine:Phosphate Alpha-D-Ribosyltransferase | HYXN + Ribose 1-phosphate => Phosphate + Inosine | cytosol | 2.4.2.1, 2.4.2.15 | vtu:IX91_17340 or apv:Apar_0977 or vsh:BSZ05_09745 | -
rxn01985_c: Deoxyinosine:orthophosphate ribosyltransferase | HYXN + deoxyribose-1-phosphate => Phosphate + Deoxyinosine | cytosol | 2.4.2.1, 2.4.2.4 | apv:Apar_0977 or vsh:BSZ05_09745 | -
rxn32204_c: Deoxyadenosine Aminohydrolase | H2O + H+ + Deoxyadenosine <=> Deoxyinosine + NH3 | cytosol | 3.5.4.4 | gap:GAPWK_1880 | -
rxn32969_c: Hypoxanthine Phosphoribosyltransferase | PRPP + HYXN => PPi + H+ + IMP | cytosol | 2.4.2.8 | vta:A0262 | -
rxn01859_c: Deoxyadenosine:orthophosphate ribosyltransferase | Adenine + deoxyribose-1-phosphate => Phosphate + Deoxyadenosine | cytosol | 2.4.2.1 | apv:Apar_0977 or vsh:BSZ05_09745 | -
rxn38024_c: ADENPRIBOSYLTRAN-RXN | PRPP + Adenine => PPi + AMP + H+ | cytosol | 2.4.2.7, 2.4.2.8 | vmi:AL543_14385 or vta:A0262 or syf:Synpcc7942_2454 | -
rxn15018_c: Amp Phosphoribohydrolase | H2O + AMP <=> alpha-D-Ribose 5-phosphate + Adenine | cytosol | 3.2.2.4 | vsh:BSZ05_10015 | -
rxn30189_c: Purine Nucleoside Phosphorylase | Guanine + Ribose 1-phosphate => Phosphate + Guanosine | cytosol | 2.4.2.1, 2.4.2.15 | vtu:IX91_17340 or apv:Apar_0977 or vsh:BSZ05_09745 | -
rxn31973_c: 5'-Nucleotidase | H2O + AMP => Adenosine + Phosphate | cytosol | 3.1.3.5 | cyl:AA637_07780 or vna:PN96_01100 or van:VAA_01644 or glp:Glo7428_3943 or bih:BIP78_1623 or vqi:CCZ37_09435 or vex:VEA_000783 | -
rxn33474_c: 2'-Deoxyadenosine 5'-monophosphate phosphohydrolase | dAMP + H2O => Deoxyadenosine + Phosphate | cytosol | 3.1.3.5 | cyl:AA637_07780 or vna:PN96_01100 or xne:XNC1_p0063 or van:VAA_01644 or glp:Glo7428_3943 or bih:BIP78_1623 or vta:A1990 or vqi:CCZ37_09435 or vex:VEA_000783 | -
rxn38233_c: 3.6.4.9-RXN | H2O + ATP => ADP + Phosphate + H+ | cytosol | 3.6.1.15, 3.6.1.3, 3.6.1.5 | vni:VIBNI_A1741 or saci:Sinac_7086 or gps:C427_1952 or vfl:AL536_08030 or carc:NY10_2039 or vvy:VV0944 or smi:BN406_04081 or vfu:vfu_A00193 | -
rxn27685_c: Adenylokinase | ATP + AMP + H+ <=> 2 ADP | cytosol | 2.7.4.3 | vni:VIBNI_A2600 | -
rxn35429_c: Adenylate Cyclase, Nucleus | ATP => cAMP + PPi + H+ | cytosol | 4.6.1.1 | oac:Oscil6304_5106 or pser:ABRG53_0221 or bof:FQV39_14950 or lfs:HFV01_24045 or lcj:NCTC11976_00532 or arp:NIES39_E02730 or meso:BSQ44_06400 or laj:A0128_13095 or vni:VIBNI_A3770 or rga:RGR602_CH00817 or cyt:cce_4928 or ter:Tery_3412 or rhl:LPU83_pLPU83d0820 or dwd:DSCW_61690 or mic:Mic7113_3924 or niy:FQ775_12095 or len:LEP3755_10520 or lep:Lepto7376_4199 or msl:Msil_1887 or lch:Lcho_0045 | -
rxn35432_c: Adenosine 3',5'-Phosphate 5'-Nucleotidohydrolase, Nucleus | H2O + cAMP => AMP + H+ | cytosol | 3.1.4.17, 3.1.4.53 | vsc:VSVS12_02591 or eio:H9L01_08020 | -
rxn35443_c: Guanylate Cyclase, Nucleus | GTP => cGMP + PPi + H+ | cytosol | 4.6.1.1, 4.6.1.2 | oac:Oscil6304_5106 or pser:ABRG53_0221 or bof:FQV39_14950 or lfs:HFV01_24045 or lcj:NCTC11976_00532 or arp:NIES39_E02730 or meso:BSQ44_06400 or laj:A0128_13095 or vni:VIBNI_A3770 or rga:RGR602_CH00817 or cyt:cce_4928 or ter:Tery_3412 or rhl:LPU83_pLPU83d0820 or dwd:DSCW_61690 or mic:Mic7113_3924 or niy:FQ775_12095 or len:LEP3755_10520 or lep:Lepto7376_4199 or msl:Msil_1887 or lch:Lcho_0045 | -
rxn05115_c: 5-carboxyamino-1-(5-phospho-D-ribosyl)imidazole carboxymutase | 5'-Phosphoribosyl-4-carboxy-5-aminoimidazole => 5-phosphoribosyl-5-carboxyaminoimidazole + H+ | cytosol | 5.4.99.18 | vvu:VV1_1054 | -
rxn19141_c: Allantoinase | (S)-(+)-allantoin + H2O => Allantoate + H+ | cytosol | 3.5.2.5 | afq:AFA_11640 | -
rxn33573_c: ATP:IDP phosphotransferase | ATP + IDP <=> ADP + ITP | cytosol | 2.7.4.6 | vch:VC0756 | -
rxn32148_c: Inosine 5'-triphosphate pyrophosphohydrolase | ITP + H2O => PPi + 2 H+ + IMP | cytosol | 3.6.1.-, 3.6.1.19, 3.6.1.8 | pbq:C3V37_07720 or vsa:VSAL_I0538 or gct:GC56T3_0826 or vfl:AL536_08030 | -
rxn14393_c: ATP:ADP phosphatransferase | => | several | - | vch:VC0756 | - Closed in the default model.
rxn33024_c: Gdp Phosphotransferase | ATP + GDP <=> ADP + GTP | cytosol | 2.7.4.6 | vch:VC0756 | -
rxn02517_c: Atp:Didp Phosphotransferase | dIDP + ATP <=> dITP + ADP | cytosol | 2.7.4.6 | vch:VC0756 | -
rxn02518_c: 2'-Deoxyinosine-5'-triphosphate pyrophosphohydrolase | dITP + H2O => dIMP + PPi + 2 H+ | cytosol | 3.6.1.-, 3.6.1.19 | pbq:C3V37_07720 or vsa:VSAL_I0538 or gct:GC56T3_0826 | -
rxn33490_c: Sulfate Adenylyltransferase | PPi + APS => ATP + Sulfate | cytosol | 2.7.7.4 | vcc:FAZ90_01660 or brc:BCCGELA001_32535 or slac:SKTS_36270 or vsc:VSVS12_00507 or sno:Snov_3279 or cad:Curi_c25190 or ksc:CD178_02331 or lug:FPZ22_04235 or maqu:Maq22A_c18930 or taz:TREAZ_1731 or cuv:CUREI_10180 | -
rxn33256_c: Guanine Deaminase | Guanine + H2O + H+ => NH3 + XAN | cytosol | 3.5.4.3 | bse:Bsel_0248 or vsh:BSZ05_13540 | -
rxn33193_c: Gtp Diphosphokinase | ATP + GTP <=> AMP + 2 H+ + Guanosine 5'-triphosphate,3'-diphosphate | cytosol | 2.7.6.5 | van:VAA_03767 or mlu:Mlut_22200 or vqi:CCZ37_00500 | -
rxn33412_c: Guanosine-5'-Triphosphate,3'-Diphosphate Pyrophosphatase | Guanosine 5'-triphosphate,3'-diphosphate + H2O => Guanosine 3',5'-bis(diphosphate) + Phosphate + H+ | cytosol | 3.6.1.11, 3.6.1.40 | tid:Thein_0147 or cthi:THC_1650 or vqi:CCZ37_00520 or vfl:AL536_17265 | -
rxn33062_c: Guanosine-3',5'-bis(diphosphate) 3'-pyrophosphohydrolase | H2O + Guanosine 3',5'-bis(diphosphate) => PPi + GDP | cytosol | 3.1.7.2 | vqi:CCZ37_00500 | -
rxn28560_c: Adp-Ribose Pyrophosphatase | ADPribose + H2O => AMP + 2 H+ + ribose-5-phosphate | cytosol | 3.6.1.-, 3.6.1.13, 3.6.1.21 | vcc:FAZ90_21595 or gag:Glaag_2808 or vni:VIBNI_A0197 or vni:VIBNI_A3368 | -
rxn33891_c: ATP Pyrophosphatase | H2O + ATP => PPi + AMP + 2 H+ | cytosol | 3.6.1.8 | vfl:AL536_08030 | -
rxn32386_c: Diphosphate 5-Phospho-Alpha-D-Ribosyltransferase | PRPP + Guanine => PPi + H+ + GMP | cytosol | 2.4.2.22, 2.4.2.7, 2.4.2.8 | vas:GT360_10990 or vmi:AL543_14385 or vta:A0262 or syf:Synpcc7942_2454 | -
rxn28100_c: Glutamine Ribosylpyrophosphate 5-Phosphate Amidotransferase | H2O + L-Glutamine + PRPP => 5-Phosphoribosylamine + PPi + L-Glutamate + H+ | cytosol | 2.4.2.14 | vni:VIBNI_A0809 | -
rxn27916_c: Phosphoribosylglycinamide Synthetase | ATP + Glycine + 5-Phosphoribosylamine => ADP + Phosphate + H+ + GAR | cytosol | 6.3.4.13 | mtw:CQW49_04980 or vfm:VFMJ11_2513 | -
rxn37546_c: Phosphoribosylaminoimidazole-Succinocarboxamide Synthetase | ATP + L-Aspartate + 5'-Phosphoribosyl-4-carboxy-5-aminoimidazole => ADP + Phosphate + 2 H+ + SAICAR | cytosol | 6.3.2.6 | vtu:IX91_08330 | -
rxn01446_c: Deoxyguanosine:orthophosphate ribosyltransferase | Guanine + deoxyribose-1-phosphate => Phosphate + Deoxyguanosine | cytosol | 2.4.2.1, 2.4.2.4 | apv:Apar_0977 or vsh:BSZ05_09745 | -
rxn03039_c: 1-(5'-Phosphoribosyl)-5-Amino-4-Imidazolecarboxamide:Pyrophosphate Phosphoribosyltransferase | 5-Amino-4-imidazolecarboxyamide + PRPP => AICAR + PPi + H+ | cytosol | 2.4.2.7 | vmi:AL543_14385 or syf:Synpcc7942_2454 | -
rxn35431_c: APS:ATP adenylyltransferase | ATP + APS => Sulfate + H+ + AppppA | cytosol | 2.7.7.53 | mets:DK389_12320 | -
rxn35438_c: Bis(5'-Nucleosyl)-Tetraphosphatase (Symmetrical) | AppppA + H2O <=> 2 ADP | cytosol | 3.6.1.41 | vpb:VPBB_0343 | -
rxn00133_c: P1,P4-Bis(5'-Adenosyl)-Tetraphosphate Adenylohydrolase | H2O + AppppA <=> ATP + AMP + H+ | cytosol | 3.6.1.17, 3.6.1.61 | dmr:Deima_2556 | -
rxn35428_c: ADP:ATP adenylyltransferase | ATP + ADP => Phosphate + H+ + AppppA | cytosol | 2.7.7.53 | mets:DK389_12320 | -
rxn32842_c: Ureidoglycine Aminohydrolase | Ureidoglycine + H2O => NH3 + Ureidoglycolate | cytosol | 3.5.3.-, 3.5.3.26 | mmaa:FR932_08500 | -
rxn27429_c: Ureidoglycolase | Ureidoglycolate <=> Glyoxalate + Urea | cytosol | 4.3.2.3 | ppr:PBPRA2260 | -